Bostr.7867s1585 targets
Boechera stricta, PlantRegMap

Method: promoter scan with the factor's binding motif, no further support

Genes with the motif in their promoter (126):
Bostr.0124s0129, Bostr.0124s0160, Bostr.0556s0161, Bostr.0556s0187, Bostr.0556s0227, Bostr.0556s0387, Bostr.0556s0542, Bostr.0568s0087, Bostr.0568s0220, Bostr.0568s0367, Bostr.0568s0391, Bostr.0568s0548, Bostr.0597s0070, Bostr.0697s0141, Bostr.10040s0214, Bostr.10058s0037, Bostr.10064s0034, Bostr.10199s0113, Bostr.10273s0018, Bostr.10273s0084, Bostr.10273s0108, Bostr.10273s0303, Bostr.1040s0005, Bostr.1040s0007, Bostr.10689s0042,
Bostr.10689s0098, Bostr.12659s0046, Bostr.12659s0153, Bostr.12659s0234, Bostr.13129s0126, Bostr.13129s0276, Bostr.13129s0277, Bostr.13129s0284, Bostr.13129s0309, Bostr.13158s0077, Bostr.13158s0318, Bostr.13671s0432, Bostr.13671s0480, Bostr.15697s0358, Bostr.15697s0459, Bostr.15774s0027, Bostr.15774s0068, Bostr.17016s0011, Bostr.18351s0118, Bostr.18351s0360, Bostr.18351s0361, Bostr.18473s0103, Bostr.18473s0361, Bostr.19424s0715, Bostr.19427s0012,
Bostr.20129s0162, Bostr.20129s0383, Bostr.20129s0533, Bostr.2021s0047, Bostr.20505s0048, Bostr.20903s0048, Bostr.22157s0046, Bostr.22157s0097, Bostr.22157s0171, Bostr.22252s0059, Bostr.22252s0060, Bostr.23794s0137, Bostr.23794s0779, Bostr.2392s0012, Bostr.25219s0430, Bostr.25219s0489, Bostr.25219s0557, Bostr.25463s0049, Bostr.25463s0084, Bostr.25463s0420, Bostr.2570s0140, Bostr.25993s0051, Bostr.25993s0210, Bostr.25993s0221, Bostr.25993s0317,
Bostr.25993s0548, Bostr.26326s0161, Bostr.26326s0168, Bostr.26527s0006, Bostr.26675s0037, Bostr.26675s0180, Bostr.26675s0374, Bostr.26675s0375, Bostr.26833s0213, Bostr.26833s0377, Bostr.26833s0444, Bostr.26833s0452, Bostr.26959s0080, Bostr.26959s0097, Bostr.26959s0279, Bostr.26959s0403, Bostr.27895s0014, Bostr.28625s0236, Bostr.28794s0040, Bostr.2902s0085, Bostr.2902s0188, Bostr.29246s0019, Bostr.29246s0047, Bostr.2983s0064, Bostr.30275s0052,
Bostr.30275s0083, Bostr.30275s0084, Bostr.3279s0006, Bostr.3288s0177, Bostr.3640s0168, Bostr.3877s0025, Bostr.3877s0054, Bostr.5022s0135, Bostr.6251s0004, Bostr.7128s0038, Bostr.7128s0363, Bostr.7128s0574, Bostr.7128s0589, Bostr.7365s0021, Bostr.7365s0033, Bostr.7867s0478, Bostr.7867s0671, Bostr.7867s0781, Bostr.7867s0872, Bostr.7867s1156, Bostr.7867s1201, Bostr.7867s1202, Bostr.7867s1271, Bostr.8111s0001, Bostr.8111s0002,
Bostr.9017s0030
